Carbohydrate-active enzymes of one genome, by CAZy family (locus or protein name [GenBank protein]).
Glycoside Hydrolases (GH) in 59 proteins; GlycosylTransferases (GT) in 74 proteins; Polysaccharide Lyases (PL) in 2 proteins; Carbohydrate Esterases (CE) in 5 proteins; Carbohydrate-Binding Modules (CBM) in 7 proteins

GH1
  Smed_2786 [ABR61616.1]
GH2
  Smed_1724 [ABR60559.1]
  Smed_4133 [ABR62938.1]
GH3
  Smed_1160 [ABR60011.1]
GH4
  Smed_4139 [ABR62944.1]
  Smed_4144 [ABR62949.1]
  Smed_4393 [ABR63197.1]
GH8
  Smed_5210 [ABR63987.1]
GH13
  Smed_0295 [ABR59154.1]
  Smed_2320 [ABR61152.1]
  Smed_4038 [ABR62846.1]
  Smed_4211 [ABR63016.1]
GH15
  Smed_5985 [ABR64660.1]
GH16
  Smed_4931 [ABR63713.1]
  Smed_4955 [ABR63736.1]
GH19
  Smed_1867 [ABR60701.1]
  Smed_4775 [ABR63572.1]
GH20
  Smed_4653 [ABR63450.1]
GH23
  Smed_0672 [ABR59528.1]
  Smed_1242 [ABR60092.1]
  Smed_2103 [ABR60936.1]
  Smed_2108 [ABR60941.1]
  Smed_6404 [ABR64983.1]
  Smed_6408 [ABR64987.1]
GH24
  Smed_1312 [ABR60162.1]
  Smed_6523 [ABR65071.1]
GH25
  Smed_0485 [ABR59342.1]
  Smed_2112 [ABR60945.1]
  Smed_4990 [ABR63771.1]
  Smed_6332 [ABR64927.1]
  Smed_6525 [ABR65073.1]
GH26
  Smed_3669 [ABR62482.1]
GH33
  Smed_3984 [ABR62792.1]
GH43+CBM91
  Smed_1710 [ABR60545.1]
GH51
  Smed_5583 [ABR64329.1]
GH94
  Smed_2993 [ABR61822.1]
GH102
  Smed_3217 [ABR62041.1]
GH103
  Smed_2113 [ABR60946.1]
  Smed_2708 [ABR61538.1]
  Smed_3183 [ABR62007.1]
  Smed_3436 [ABR62254.1]
GH127
  Smed_2143 [ABR60976.1]
  Smed_4162 [ABR62967.1]
GH144
  Smed_2992 [ABR61821.1]
  Smed_2208 [ABR61040.1]
GH148
  Smed_4360 [ABR63165.1]
GH154
  Smed_3580 [ABR62395.1]
GH172
  Smed_2312 [ABR61144.1]
GH176
  Smed_4021 [ABR62829.1]
GHnc
  Smed_0274 [ABR59133.1]
  Smed_2221 [ABR61053.1]
  Smed_6162 [ABR64788.1]
GT1
  Smed_4596 [ABR63396.1]
  Smed_4598 [ABR63398.1]
GT2
  Smed_0289 [ABR59148.1]
  Smed_0656 [ABR59512.1]
  Smed_1250 [ABR60100.1]
  Smed_3671 [ABR62484.1]
  Smed_3726 [ABR62539.1]
  Smed_4246 [ABR63051.1]
  Smed_4359 [ABR63164.1]
  Smed_4680 [ABR63477.1]
  Smed_4681 [ABR63478.1]
  Smed_4710 [ABR63507.1]
  Smed_4788 [ABR63583.1]
  Smed_4794 [ABR63587.1]
  Smed_4802 [ABR63595.1]
  Smed_4948 [ABR63730.1]
  Smed_4950 [ABR63732.1]
  Smed_4957 [ABR63738.1]
  Smed_4958 [ABR63739.1]
  Smed_4959 [ABR63740.1]
  Smed_5208 [ABR63985.1]
  Smed_6186 [ABR64803.1]
GT2+GT4
  Smed_4717 [ABR63514.1]
GT4
  Smed_0852 [ABR59707.1]
  Smed_1251 [ABR60101.1]
  Smed_1252 [ABR60102.1]
  Smed_1253 [ABR60103.1]
  Smed_3889 [ABR62701.1]
  Smed_4020 (possible fragment) [ABR62828.1]
  Smed_4356 [ABR63161.1]
  Smed_4357 [ABR63162.1]
  Smed_4566 [ABR63366.1]
  Smed_4567 [ABR63367.1]
  Smed_4575 [ABR63375.1]
  Smed_4583 [ABR63383.1]
  Smed_4585 [ABR63385.1]
  Smed_4597 [ABR63397.1]
  Smed_4705 [ABR63502.1]
  Smed_4708 [ABR63505.1]
  Smed_4715 [ABR63512.1]
  Smed_4899 [ABR63683.1]
  Smed_5685 [ABR64411.1]
  Smed_5686 [ABR64412.1]
GT4+GH1
  Smed_5687 [ABR64413.1]
GT5
  Smed_2742 [ABR61572.1]
  Smed_4276 [ABR63081.1]
GT8
  Smed_2634 [ABR61464.1]
GT19
  Smed_1143 [ABR59994.1]
GT20
  Smed_5911 [ABR64605.1]
GT26
  Smed_4793 [ABR63586.1]
GT28
  Smed_2082 [ABR60915.1]
GT30
  Smed_0424 [ABR59281.1]
GT35
  Smed_2739 [ABR61569.1]
GT51
  Smed_0203 [ABR59062.1]
  Smed_0626 [ABR59482.1]
  Smed_0960 [ABR59813.1]
  Smed_3121 [ABR61947.1]
  Smed_3388 [ABR62209.1]
  Smed_4628 [ABR63426.1]
GT73
  Smed_5019 [ABR63800.1]
GT83
  Smed_0655 [ABR59511.1]
  Smed_5017 [ABR63798.1]
GT84+GH189+GH94
  Smed_3155 [ABR61979.1]
GT107
  Smed_4999 [ABR63780.1]
  Smed_4993 [ABR63774.1]
GT119
  Smed_2083 [ABR60916.1]
GTnc
  Smed_1812 (possible fragment) [ABR60647.1]
  Smed_3890 [ABR62702.1]
  Smed_4803 [ABR63596.1]
  Smed_5002 [ABR63783.1]
  Smed_5022 [ABR63803.1]
  Smed_5684 [ABR64410.1]
  Smed_0453 [ABR59310.1]
PL1
  Smed_4572 [ABR63372.1]
  Smed_6139 [ABR64769.1]
CE4
  Smed_4489 [ABR63289.1]
  Smed_4618 [ABR63416.1]
  Smed_6185 [ABR64802.1]
CE9
  Smed_3410 [ABR62231.1]
CE11
  Smed_2073 [ABR60906.1]
CBM48+GH13
  Smed_2740 [ABR61570.1]
  Smed_2744 [ABR61574.1]
  Smed_4408 [ABR63212.1]
  Smed_4409 [ABR63213.1]
CBM50
  Smed_3255 [ABR62079.1]
  Smed_0721 [ABR59577.1]

The entry described above is Sinorhizobium medicae WSM419.